A KEGG organism pathway
Organism: Cellulomonas xiejunii (Prokaryotes > Bacteria > Actinomycetota > Cellulomonas)
Derived from the reference map by orthology, which does not show that the pathway is active here.

Reaction sequence 1 (genes listed for only part of it):
(1) L-Glutamate => 4-Aminobutanoate. L-Glutamate <=> 4-Aminobutanoate + CO2 (R00261, EC 4.1.1.15). Catalysed by glutamate decarboxylase: NP048_06340.
(2) 4-Aminobutanoate <=> Succinate semialdehyde. Reaction R01648 or R10178. No gene is listed for this step.
(3) Succinate semialdehyde => Succinate. Succinate semialdehyde + NAD+ + H2O <=> Succinate + NADH + H+ (R00713, EC 1.2.1.16). Catalysed by succinate-semialdehyde dehydrogenase / glutarate-semialdehyde dehydrogenase: NP048_07585, NP048_13050. Alternatively: Succinate semialdehyde + NADP+ + H2O <=> Succinate + NADPH + H+ (R00714, EC 1.2.1.16, 1.2.1.79). Catalysed by succinate-semialdehyde dehydrogenase / glutarate-semialdehyde dehydrogenase: NP048_07585, NP048_13050.

Further reactions:
Acetyl-CoA <=> Acetoacetyl-CoA. 2 Acetyl-CoA <=> CoA + Acetoacetyl-CoA (R00238, EC 2.3.1.9). Catalysed by acetyl-CoA C-acetyltransferase: NP048_15055, NP048_18690.
Succinate <=> Fumarate. Quinone + Succinate <=> Hydroquinone + Fumarate (R02164, EC 1.3.5.1). Catalysed by succinate dehydrogenase flavoprotein subunit: sdhA (NP048_05180), NP048_09715; succinate dehydrogenase iron-sulfur subunit: NP048_05175, NP048_09710; succinate dehydrogenase cytochrome b subunit: sdhC (NP048_05190), NP048_09720; succinate dehydrogenase membrane anchor subunit: NP048_05185.
Pyruvate => Acetyl-CoA. Acetyl-CoA + Formate <=> CoA + Pyruvate (R00212, EC 2.3.1.54). Catalysed by formate C-acetyltransferase: pflB (NP048_08570).
Pyruvate => (S)-2-Acetolactate. (S)-2-Acetolactate + CO2 <=> 2 Pyruvate (R00226, EC 2.2.1.6). Catalysed by acetolactate synthase I/II/III large subunit: NP048_05880, NP048_12015; acetolactate synthase I/III small subunit: ilvN (NP048_05885).
Butanal => Butanoyl-CoA. Butanal + CoA + NAD+ <=> Butanoyl-CoA + NADH + H+ (R01172, EC 1.2.1.10). Catalysed by acetaldehyde dehydrogenase / alcohol dehydrogenase: adhE (NP048_05345).

This pathway is Butanoate metabolism - Cellulomonas xiejunii.
KEGG pathway cxie00650
Class: Metabolism > Carbohydrate metabolism
